Organism: Capsicum annuum
Source: MapMan bin assignment (PLAZA 5.0)

Genes assigned to this bin (30):
CAN.G362.7 CAN.G619.21 CAN.G400.15 CAN.G1099.17 CAN.G1312.16 CAN.G226.22 CAN.G504.88 CAN.G1.29 CAN.G553.8 CAN.G322.65 CAN.G374.10 CAN.G300.3 CAN.G3.3 CAN.G890.25 CAN.G676.7 CAN.G116.17 CAN.G1312.15 CAN.G798.31 CAN.G1312.13 CAN.G610.73 CAN.G32.1 CAN.G890.24 CAN.G1323.17 CAN.G1181.4 CAN.G1181.5
CAN.G322.64 CAN.G351.11 CAN.G206.167 CAN.G798.30 CAN.G116.16

MapMan bin: Enzyme classification > EC_3 hydrolases > EC_3.1 hydrolase acting on ester bond
Identifier: 50.3.1
Parent bin: Enzyme classification > EC_3 hydrolases
